# Nitrogen metabolism - Tritonibacter scottomollicae
KEGG pathway tsco00910
Organism: Tritonibacter scottomollicae (Prokaryotes > Bacteria > Alphaproteobacteria > Tritonibacter)
Genes are placed on KEGG's reference pathway by orthology. The organism may not use every step.
Class: Metabolism > Energy metabolism

The biological process of the nitrogen cycle is a complex interplay among different microorganisms catalyzing different reactions, where nitrogen is found in various oxidation states ranging from +5 in nitrate to -3 in ammonia. The core nitrogen cycle involves four reduction pathways and two oxidation pathways. Nitrogen fixation is the process of reducing atmospheric molecular nitrogen to ammonia, a biologically useful reduced form incorporated into amino acids and other vital compounds. The ability of fixing atmospheric nitrogen by the nitrogenase enzyme complex is present in restricted prokaryotes (diazotrophs). The other reduction pathways are assimilatory nitrate reduction and dissimilatory nitrate reduction both for conversion to ammonia, and denitrification. Denitrification is a respiration in which nitrate or nitrite is reduced as a terminal electron acceptor under low oxygen or anoxic conditions, producing gaseous nitrogen compounds (N2, NO and N2O) to the atmosphere. The two oxidation pathways are nitrification and anaerobic ammonium oxidation (anammox). Nitrification is the oxidation of ammonia (NH3) with oxygen into nitrite followed by the oxidation of nitrite into nitrate. The first step is performed by ammonia-oxidizing microorganisms (e.g., Nitrosomonas and Nitrosococcus) and the second step by nitrite-oxidizing microorganisms (e.g., Nitrobacter). Anammox is a biochemical process of oxidizing ammonium (NH4+) into dinitrogen gas (N2) using nitrite as an electron acceptor. It occurs in the anammoxosome, a membrane bound compartment inside the cytoplasm, of anammox bacteria (e.g., Planctomycetes).

Denitrification, nitrate => nitrogen (module M00529, partly present):
1. Nitrate <=> Nitrite. Reaction R00798. No gene is listed for this step.
2. Nitrite => Nitric oxide. Nitric oxide + H2O + Ferricytochrome c <=> Nitrite + Ferrocytochrome c + H+ (R00783, EC 1.7.2.1). Catalysed by nitrite reductase (NO-forming): nirK (R1T40_18150). Alternatively: Nitric oxide + H2O + Oxidized azurin <=> Nitrite + Reduced azurin + H+ (R00785, EC 1.7.2.1). Catalysed by nitrite reductase (NO-forming): nirK.
3. Nitric oxide => Nitrous oxide. 2 Nitric oxide + 2 Ferrocytochrome c + 2 H+ <=> Nitrous oxide + 2 Ferricytochrome c + H2O (R00294, EC 1.7.2.5). Catalysed by nitric oxide reductase subunit C: R1T40_18120; nitric oxide reductase subunit B: R1T40_18115.
4. Nitrous oxide => Nitrogen. Reaction R02804. No gene is listed for this step.

Further reactions:
- Ammonia => L-Glutamine. ATP + L-Glutamate + Ammonia <=> ADP + Orthophosphate + L-Glutamine (R00253, EC 6.3.1.2). Catalysed by glutamine synthetase: glnA (R1T40_06770), R1T40_07715, R1T40_07725, R1T40_12515, R1T40_17160.
- L-Glutamate <=> Ammonia. L-Glutamate + NAD+ + H2O <=> 2-Oxoglutarate + Ammonia + NADH + H+ (R00243, EC 1.4.1.3). Catalysed by glutamate dehydrogenase (NAD(P)+): R1T40_10325.
- L-Glutamate <=> Ammonia. L-Glutamate + NADP+ + H2O <=> 2-Oxoglutarate + Ammonia + NADPH + H+ (R00248, EC 1.4.1.13, 1.4.1.3). Catalysed by glutamate dehydrogenase (NAD(P)+): R1T40_10325; glutamate synthase (NADPH) large chain: gltB (R1T40_17080); glutamate synthase (NADPH) small chain: R1T40_17085.
- L-Glutamine => L-Glutamate. 2 L-Glutamate + NADP+ <=> L-Glutamine + 2-Oxoglutarate + NADPH + H+ (R00114, EC 1.4.1.13). Catalysed by glutamate synthase (NADPH) large chain: gltB; glutamate synthase (NADPH) small chain: R1T40_17085.
- CO2 => HCO3-. HCO3- + H+ <=> CO2 + H2O (R10092, EC 4.2.1.1). Catalysed by carbonic anhydrase: R1T40_17550; carbonic anhydrase: R1T40_05740.
